galactolipid biosynthesis I

Organism: Manihot esculenta
Source: CassavaCyc table of unknown date (computationally predicted pathway/genome database)

Steps:
1. UDP-α-D-galactose + a 1,2-diacyl-sn-glycerol => a 1,2-diacyl-3-O-(β-D-galactopyranosyl)-sn-glycerol + UDP + H+ (EC 2.4.1.46; 2.4.1.46-RXN)
   enzyme: monogalactosyldiacylglycerol synthase, encoded by Manes.03G007100, Manes.14G118100, Manes.16G131900
2. 2 1,2-diacyl-3-O-(β-D-galactopyranosyl)-sn-glycerol => a 1,2-diacyl-sn-glycerol + a 1,2-diacyl-3-O-[β-D-galactosyl-(1→6)-β-D-galactosyl]-sn-glycerol (EC 2.4.1.184; RXN-1226)
   no enzyme is linked to this step in the database
3. a 1,2-diacyl-3-O-(β-D-galactopyranosyl)-sn-glycerol + a 1,2-diacyl-3-O-[β-D-galactosyl-(1→6)-β-D-galactosyl]-sn-glycerol => a trigalactosyldiacylglycerol + a 1,2-diacyl-sn-glycerol (EC 2.4.1.184; RXN-9721)
   no enzyme is linked to this step in the database
4. a 1,2-diacyl-3-O-(β-D-galactopyranosyl)-sn-glycerol + a trigalactosyldiacylglycerol => a tetragalactosyldiacylglycerol + a 1,2-diacyl-sn-glycerol (EC 2.4.1.184; RXN-16635)
   no enzyme is linked to this step in the database
5. UDP-α-D-galactose + a 1,2-diacyl-3-O-(β-D-galactopyranosyl)-sn-glycerol => an α,β-digalactosyldiacylglycerol + UDP + H+ (EC 2.4.1.241; RXN-1225)
   enzyme: digalactosyldiacylglycerol synthase, encoded by Manes.05G038100, Manes.08G033700, Manes.09G045300
   follows step 1

Genes (6): Manes.03G007100, Manes.14G118100, Manes.16G131900, Manes.05G038100, Manes.08G033700, Manes.09G045300

Identifier: PWY-401
Synonyms: galactosylglyceride biosynthesis I; glycosylglyceride biosynthesis
Pathway class: Glycolipid Biosynthesis
Evidence in the reference record: computational

Summary (from the reference record of this pathway):
General Info Phosphoglycerides (phospholipids) are major membrane lipids found in nature which have phosphate as their hydrophilic heads. In contrast, the plant plastid (including chloroplast) membrane only has phosphoglycerides as a minor constituent. Instead, glycosylglycerides (glycolipids) are the main membrane lipids, which have sugars as their hydrophilic heads. There are three important glycosylglycerides: monogalactosyldiacylglycerol (MGDG), digalactosyldiacylglycerol (DGDG), and sulfoquinovosyldiacylglycerol (SQDG, see sulfolipid biosynthesis). Both MGDG and DGDG have galactose as the sugar group and are also known as galactolipids. SQDG has sulfoquinovose as the sugar group and is thus known as sulfolipid. All these glycosylglycerides are synthesized within the chloroplast using diacylglycerol (DAG) as the substrate. In plants, DAG and DAG-derived glycosylglycerides are classified as either prokaryotic or eukaryotic. The prokaryotic pathway uses fatty acids synthesized de novo in plastids. Because of the substrate specificity of plastid acyltransferases, the DAG pool made from the prokaryotic pathway has 16-carbon fatty acids at the sn-2 position of glycerol backbone, and 18-carbon at the sn-1 position. The C18/C16 structure is similar to that of cyanobacteria glycerolipids and is called prokaryotic. In the eukaryotic pathway, fatty acids synthesized in plastids are exported to cytosol, and are used in endoplasmic reticulum for the synthesis of DAG. Because of the substrate specificity of ER isozyme acyltransferases, the DAG pool is highly enriched with 18-carbon fatty acids at sn-1 and sn-2 positions. The C18/C18 structure is only found in eukaryotic lipids, and is thus called eukaryotic. About this pathway In Arabidopsis, MGD1 and DGD1 are responsible for the bulk of MGDG and DGDG biosynthesis, respectively. MGD2, MGD3 and DGD2 are of conditional importance in glycolipid biosynthesis when the plants are under phosphate deprivation. In addition to MGDG and DGDG, under certain circumstances, plants can synthesize higher galactosylated forms of galactoglycerolipids by a galactolipid:galactolipid galactosyltransferase (GGGT). The GGGT activity is not detectable in plants under normal growth conditions. Since GGGT activity also generates a DAG molecule, by providing DAG, it is postulated to be involved in remodeling of MGDG or triacylglycerol biosynthesis in extreme conditions.
